Organism: Mycobacterium intermedium. Proteins placed by automatic annotation (unreviewed entries).

Member: N-acetylmuramic acid 6-phosphate etherase (EC 4.2.1.126). Genes: murQ (BST27_09810, A0A1X0FZJ5)
  N-acetyl-D-muramate 6-phosphate + H2O = N-acetyl-D-glucosamine 6-phosphate + (R)-lactate [RHEA:26410]

Pathway: N-acetylmuramate degradation (amino-sugar metabolism) in Mycobacterium intermedium.
